KBase model GCF_000026105.1: Phenylalanine metabolism
Organism: Pseudomonas entomophila L48
8 reactions and 15 genes.
The model file names no subsystems; reactions are grouped by the subsystem or pathway that their identifiers have in BiGG, VMH, KEGG or MetaCyc, so a group may be only a fragment of its pathway.

- H2O + H+ + 2-Phenylacetamide ⇌ NH3 + PACT in the cytosol. 2-phenylacetamide amidohydrolase (EC 3.5.1.4), encoded by PSEEN_RS16550 and PSEEN_RS01845 and PSEEN_RS04780.
- ATP + CoA + PACT → PPi + AMP + 2 H+ + Phenylacetyl-CoA in the cytosol. Phenylacetate:CoA ligase (EC 6.2.1.30), encoded by paaK.
- O2 + L-Phenylalanine + Tetrahydrobiopterin → H2O + L-Tyrosine + Dihydrobiopterin in the cytosol. L-Phenylalanine,tetrahydrobiopterin:oxygen oxidoreductase (4-hydroxylating) (EC 1.14.16.1), encoded by phhA.
- L-Phenylalanine + H+ → CO2 + Phenethylamine in the cytosol. L-phenylalanine carboxy-lyase (phenylethylamine-forming) (EC 4.1.1.28, 4.1.1.53), encoded by PSEEN_RS11015 and PSEEN_RS04570.
- NAD + 4 H+ + (3S)-3-Hydroxyadipyl-CoA ⇌ NADH + 3-Oxoadipyl-CoA in the cytosol. (S)-3-hydroxyacyl-CoA:NAD+ oxidoreductase (EC 1.1.1.157, 1.1.1.35), encoded by PSEEN_RS23970 and fadB.
- Pyruvate + Acetaldehyde ⇌ 4-Hydroxy-2-oxovalerate in the cytosol. 4-hydroxy-2-oxopentanoate pyruvate-lyase (acetaldehyde-forming) (EC 4.1.3.39), encoded by PSEEN_RS04525.
- 2-Oxoglutarate + L-Phenylalanine ⇌ L-Glutamate + Phenylpyruvate in the cytosol. L-Phenylalanine:2-oxoglutarate aminotransferase (EC 2.6.1.1, 2.6.1.5, 2.6.1.57), encoded by (PSEEN_RS07605 and PSEEN_RS12380) or hisC or PSEEN_RS07605.
- O2 + Phenylpyruvate → CO2 + 2-Hydroxyphenylacetate in the cytosol. Phenylpyruvate:oxygen oxidoreductase (hydroxylating,decarboxylating) (EC 1.13.11.27), encoded by quiC and hppD.

Genes: PSEEN_RS16550, PSEEN_RS01845, PSEEN_RS04780, quiC, hppD, phhA, paaK, PSEEN_RS11015, PSEEN_RS04570, PSEEN_RS23970, fadB, PSEEN_RS04525, PSEEN_RS07605, PSEEN_RS12380, hisC